A KEGG organism pathway
Organism: Microbulbifer bruguierae (Prokaryotes > Bacteria > other Gammaproteobacteria > Microbulbifer)
The steps and any description are KEGG's general ones. This genome's genes are matched to them by orthology.

Interactions and regulation (reference wiring, genes placed by orthology)
- PVT68_06065 [ampC] inhibits beta-Lactam antibiotics.
- beta-Lactam antibiotics inhibits PVT68_09985 [mrcA], mrdA, PVT68_06510 [ftsI] and the complex of PVT68_12875 [acrB] group (PVT68_12875 [acrB], PVT68_17630 [acrB], PVT68_02255 [acrB], PVT68_05430 [acrB], PVT68_07745 [acrB]) + PVT68_12880 [acrA] group (PVT68_12880 [acrA], PVT68_17635 [acrA], PVT68_02260 [acrA], PVT68_03345 [acrA], PVT68_05435 [acrA], PVT68_07750 [acrA]) + PVT68_14630 [tolC]/PVT68_01200 [oprM].
- beta-Lactam antibiotics indirectly activates PVT68_18085 [ampG] and oppB group (oppB, oppC, oppD, oppF, PVT68_14205 [oppA]).
- oppB group indirectly activates nagZ/PVT68_16215 [nagZ].
- PVT68_18085 [ampG] indirectly activates nagZ/PVT68_16215 [nagZ].
- bla inhibits beta-Lactam antibiotics.

Genes
- PVT68_18085: AmpG family muropeptide MFS transporter [K08218]
- PVT68_16215: glycoside hydrolase family 3 protein [K01207; EC 3.2.1.52]
- nagZ (PVT68_02915): beta-N-acetylhexosaminidase [K01207; EC 3.2.1.52]
- PVT68_06065: serine hydrolase [K01467; EC 3.5.2.6]
- PVT68_14205: peptide ABC transporter substrate-binding protein [K15580]
- oppB (PVT68_14200): oligopeptide ABC transporter permease OppB [K15581]
- oppC (PVT68_14195): oligopeptide ABC transporter permease OppC [K15582]
- oppD (PVT68_14190): oligopeptide ABC transporter ATP-binding protein OppD [K15583]
- oppF (PVT68_14185): murein tripeptide/oligopeptide ABC transporter ATP binding protein OppF [K10823]
- PVT68_12880: efflux RND transporter periplasmic adaptor subunit [K03585]
- PVT68_17635: efflux RND transporter periplasmic adaptor subunit [K03585]
- PVT68_02260: efflux RND transporter periplasmic adaptor subunit [K03585]
- PVT68_03345: efflux RND transporter periplasmic adaptor subunit [K03585]
- PVT68_05435: efflux RND transporter periplasmic adaptor subunit [K03585]
- PVT68_07750: efflux RND transporter periplasmic adaptor subunit [K03585]
- PVT68_12875: efflux RND transporter permease subunit [K18138]
- PVT68_17630: multidrug efflux RND transporter permease subunit [K18138]
- PVT68_02255: efflux RND transporter permease subunit [K18138]
- PVT68_05430: multidrug efflux RND transporter permease subunit [K18138]
- PVT68_07745: efflux RND transporter permease subunit [K18138]
- PVT68_01200: TolC family protein [K18139]
- PVT68_14630: TolC family outer membrane protein [K12340]
- PVT68_09985: penicillin-binding protein 1A [K05366; EC 2.4.99.28, 3.4.16.4]
- mrdA (PVT68_17145): penicillin-binding protein 2 [K05515; EC 3.4.16.4]
- PVT68_06510: penicillin-binding transpeptidase domain-containing protein [K03587; EC 3.4.16.4]
- bla (PVT68_10260): subclass B3 metallo-beta-lactamase [K17837; EC 3.5.2.6]

Name of this pathway: beta-Lactam resistance - Microbulbifer bruguierae
KEGG pathway mbrg01501
Class: Human Diseases > Drug resistance: antimicrobial

The beta-lactam antibiotics are the most widely used group of antibiotics, which exert their effect by interfering with the structural crosslinking of peptidoglycans in bacterial cell walls. Over the past decades, a rapid increase in the number of beta-lactam-resistant clinical isolates is observed. Bacterial resistance to beta-lactam antibiotics can be achieved by any of the following strategies: producing inactivating enzymes called beta-lactamases, altering the beta-lactam targets of penicillin-binding proteins (PBPs), reducing transport of beta-lactams into the periplasmic space via changes in porins, and using the mechanisms for exclusion of beta-lactams by way of efflux pumps. Resistance may result from intrinsic properties of organisms, through gene mutations, and through plasmid- and transposon-specified genes.
